Organism: Sphingobium ummariense RL-3. Proteins placed by automatic annotation (unreviewed entries).

Sub-pathway: sulfite from sulfate
Step 1 of 3: sulfate adenylyltransferase (EC 2.7.7.4). Genes: cysD (M529_19875, T0J1C5)
  sulfate + ATP + H(+) = adenosine 5'-phosphosulfate + diphosphate [RHEA:18133]
Step 1 of 3: sulfate adenylyltransferase (EC 2.7.7.4); adenylyl-sulfate kinase (EC 2.7.1.25). Genes: cysC (M529_19870, T0IXZ1)
  sulfate + ATP + H(+) = adenosine 5'-phosphosulfate + diphosphate [RHEA:18133]
  adenosine 5'-phosphosulfate + ATP = 3'-phosphoadenylyl sulfate + ADP + H(+) [RHEA:24152]

Pathway: hydrogen sulfide biosynthesis (sulfur metabolism) in Sphingobium ummariense RL-3.
